Isoprenoid biosynthesis in Propionimicrobium PCR01-08-3

Genome GCF_030286045.1 (Actinomycetota); 9 of 18 orthologous groups present.

- GlpA, Glycerol-3-phosphate dehydrogenase (COG0578; EC 1.1.5.3): QQ658_RS06670 (WP_286026865.1, 549 aa)
- DAK1, Dihydroxyacetone kinase (COG2376; EC 2.7.1.29;EC 2.7.1.121): QQ658_RS05285 (WP_286026613.1, 578 aa), QQ658_RS07720 (WP_286024301.1, 211 aa), QQ658_RS07725 (WP_286024302.1, 331 aa), QQ658_RS08155 (WP_286024378.1, 202 aa), QQ658_RS08160 (WP_286024379.1, 330 aa), QQ658_RS12635 (WP_286025194.1, 489 aa)
- Dxr, 1-deoxy-D-xylulose 5-phosphate reductoisomerase (COG0743; EC 1.1.1.267): QQ658_RS00305 (WP_286025698.1, 386 aa)
- IspA, Geranylgeranyl pyrophosphate synthase (COG0142; EC 2.5.1.10): QQ658_RS01875 (WP_286025993.1, 321 aa), QQ658_RS09020 (WP_286024531.1, 363 aa)
- IspD, 2-C-methyl-D-erythritol 4-phosphate cytidylyltransferase (COG1211; EC 2.7.7.60): QQ658_RS12315 (WP_286025130.1, 248 aa)
- IspE, 4-diphosphocytidyl-2-C-methyl-D-erythritol 2-phosphate synthase (COG1947; EC 2.7.1.148): QQ658_RS01220 (WP_286025873.1, 310 aa)
- IspF, 2-C-methyl-D-erythritol 2,4-cyclodiphosphate synthase (COG0245; EC 4.6.1.12): QQ658_RS12310 (WP_286025129.1, 157 aa)
- IspG, 4-hydroxy-3-methylbut-2-enyl diphosphate synthase IspG/GcpE (COG0821; EC 1.17.7.1;EC 1.17.7.3): QQ658_RS08550 (WP_286024451.1, 380 aa)
- IspH, 4-Hydroxy-3-methylbut-2-enyl diphosphate reductase IspH (COG0761; EC 1.17.7.4): QQ658_RS10040 (WP_286027090.1, 337 aa)
Not found in this genome: GpsA (COG0240), GldA (COG0371), PksG (COG3425), HMG1 (COG1257), ERG12 (COG1577), ERG8 (COG3890), MVD1 (COG3407), Idi (COG1443), LldD (COG1304)
